Organism: Winogradskyella aurantia. Proteins placed by automatic annotation (unreviewed entries).

Sub-pathway: L-tryptophan from chorismate
Step 2 of 5: anthranilate phosphoribosyltransferase (EC 2.4.2.18). Genes: trpD (CA834_06310, A0A265UUS5)
  N-(5-phospho-beta-D-ribosyl)anthranilate + diphosphate = 5-phospho-alpha-D-ribose 1-diphosphate + anthranilate [RHEA:11768]
Step 3 of 5: phosphoribosylanthranilate isomerase (EC 5.3.1.24). Genes: trpF (CA834_06320, A0A265UUS0)
  N-(5-phospho-beta-D-ribosyl)anthranilate = 1-(2-carboxyphenylamino)-1-deoxy-D-ribulose 5-phosphate [RHEA:21540]
Step 4 of 5: indole-3-glycerol-phosphate synthase (EC 4.1.1.48). Genes: CA834_06315 (A0A265UV37)
  1-(2-carboxyphenylamino)-1-deoxy-D-ribulose 5-phosphate + H(+) = (1S,2R)-1-C-(indol-3-yl)glycerol 3-phosphate + CO2 + H2O [RHEA:23476]
Step 5 of 5: tryptophan synthase (EC 4.2.1.20). Genes: trpB (CA834_06325, A0A265UUT9), trpA (CA834_06330, A0A265UW02)
  (1S,2R)-1-C-(indol-3-yl)glycerol 3-phosphate + L-serine = D-glyceraldehyde 3-phosphate + L-tryptophan + H2O [RHEA:10532]

Pathway: L-tryptophan biosynthesis (amino-acid biosynthesis) in Winogradskyella aurantia.
